MapMan bin: Protein translocation > nucleus > nucleocytoplasmic transport > cargo receptor activities > export karyopherin (XPO7)
Species: Helianthus annuus
Database: MapMan bin assignment (PLAZA 5.0)
Identifier: 23.5.1.2.14
Parent bin: Protein translocation > nucleus > nucleocytoplasmic transport > cargo receptor activities

Genes assigned to this bin (1):
- HanXRQChr16g0510451
